Pathway: Cadherin signaling - Phocoena phocoena (harbor porpoise)
KEGG pathway pphc04519
Organism: Phocoena phocoena (harbor porpoise) (Eukaryotes > Animals > Mammals > Artiodactyla)
Projected from a reference pathway through KEGG orthologs, so not all of it need apply to this organism.
Only part of this genome's gene assignments is listed here.

## Interactions and regulation (reference wiring, genes placed by orthology)
  The complex of WASF1 + ABI2 + BRK1 + NCKAP1/NCKAP1L + CYFIP2/CYFIP1 activates ARPC5L group (ARPC5L, ARPC5, ARPC4, ARPC3, ARPC1B, ARPC1A, ACTR3, ACTR3B, ACTR2, ARPC2, 136122289 [ACTR3]).
  ARPC5L group activates ACTB/ACTG1.
  WNT16 group (WNT16, WNT4, WNT1, WNT2, WNT2B, WNT5A, WNT5B, WNT6, WNT7A, WNT7B, WNT10A, WNT10B, WNT11, WNT9A) activates the complex of LRP5/LRP6 + FZD10 group (FZD10, FZD9, FZD2, FZD8, FZD5, FZD3, FZD7, FZD1, FZD4, FZD6).
  The complex of LRP5/LRP6 + FZD10 group activates DVL3/DVL2/DVL1.
  DVL3/DVL2/DVL1 inhibits the complex of GSK3B + AXIN1/AXIN2 + APC2/APC.
  CDH2 group (CDH2, CDH3, CDH4, CDH5, CDH7, CDH11, CDH12, CDH15, CDH16, CDH17, CDH26, CDH1, 136136048 [CDH23]) dissociates from CTNND1/CTNND2 and CTNNB1.
  CTNND1/CTNND2 activates VAV1/VAV2/VAV3.
  CTNND1/CTNND2 inhibits RHOA.
  VAV1/VAV2/VAV3 activates CDC42 and RAC1/RAC2/RAC3.
  RHOA activates ROCK1/ROCK2.
  ROCK1/ROCK2 indirectly activates CHUK/IKBKB/IKBKG.
  CHUK/IKBKB/IKBKG phosphorylates NFKBIA.
  NFKBIA dissociates from the complex of NFKB1 + RELA.
  CTNNB1 indirectly activates CTNNB1.
  CTNNB1 dissociates from CTNNA1 group (CTNNA1, CTNNA2, CTNNA3, 136123411 [CTNNA]).
  CTNNB1 activates the complex of LEF1/TCF7/TCF7L2 + EP300/CREBBP.
  CTNNA1 group inhibits CHUK/IKBKB/IKBKG.
  GSK3B inhibits CTNNB1 by phosphorylation.
  The complex of 136120256 [PCDHA] + 136120265 [PCDHB] inhibits PTK2B and PTK2.
  PTK2B inhibits RAC1/RAC2/RAC3.
  PTK2B inhibits GSK3B by phosphorylation.
  RAC1/RAC2/RAC3 activates WASF1.
  AXIN1/AXIN2 activates the complex of GSK3B + APC2/APC + CSNK1A1.
  PPP1R1B inhibits PPP1CA/PPP1CC/PPP1CB.
  CDH2 group binds CTNNB1, JUP and CTNND1/CTNND2.
  CDH2 group activates EGFR/ERBB2, FGFR1, MET, FLT4/KDR, IGF1R and PDGFRA/PDGFRB.
  CTNND1/CTNND2 activates ARHGAP35.
  ARHGAP35 inhibits RHOA.
  JUP binds CTNNA1 group.
  CTNNA1 group binds AJUBA/LIMD1/WTIP, ACTB/ACTG1 and FMN1 group (FMN1, AFDN, LIMA1, VCL, ACTN4, ACTN1).
  CTNNA1 group activates the complex of WWC1 + NF2.
  AJUBA/LIMD1/WTIP indirectly activates the complex of TEAD1 group (TEAD1, TEAD3, TEAD4, TEAD2) + YAP1/WWTR1.
  AJUBA/LIMD1/WTIP inhibits the complex of LATS1/LATS2 + MOB1B/MOB1A.
  The complex of LATS1/LATS2 + MOB1B/MOB1A inhibits the complex of TEAD1 group + YAP1/WWTR1 by phosphorylation.
  FMN1 group binds ACTB/ACTG1.
  CTNNB1 binds CTNNA1 group.
  WWC1 activates the complex of LATS1/LATS2 + MOB1B/MOB1A.
  NF2 activates SAV1.
  SAV1 activates LATS1/LATS2 by phosphorylation.
  PCDH1 group (PCDH1, PCDH7, PCDH9, PCDH20, PCDH11X) inhibits PPP1CA/PPP1CC/PPP1CB and CTNNB1.
  PCDH12 group (PCDH12, PCDH18, PCDH10, PCDH17, PCDH19, 136137705 [PCDH12_17_18]) indirectly activates the complex of GSK3B + APC2/APC + CSNK1A1.
  PCDH12 group activates TAOK3/TAOK2/TAOK1.
  PCDH12 group binds CDH2/CDH11.
  TAOK3/TAOK2/TAOK1 activates MAP2K3 by phosphorylation.
  MAP2K3 activates MAPK13 group (MAPK13, MAPK14, MAPK12, MAPK11) by phosphorylation.
  MAPK13 group activates the complex of CDH2 + PCDH12 group + TAOK3/TAOK2/TAOK1.
  EGFR/ERBB2 indirectly activates RRAS2 group (RRAS2, MRAS, HRAS, KRAS, NRAS, RRAS).
  RRAS2 group activates RAF1.
  RAF1 activates MAP2K1/MAP2K2 by phosphorylation.
  MAP2K1/MAP2K2 activates MAPK1/MAPK3 by phosphorylation.
  PCDH12 group binds CDH2 and the complex of WASF1 + ABI2 + BRK1 + NCKAP1/NCKAP1L + CYFIP2/CYFIP1.
  The complex of WASF1 + ABI2 + BRK1 + NCKAP1/NCKAP1L + CYFIP2/CYFIP1 activates ARPC5L group.
  ACTB/ACTG1 indirectly activates CDH2 and GABRR3 group (GABRR3, GABRA5, GABRA1, GABRA6, GABRA2, GABRA4, GABRA3, GABRB3, GABRB2, GABRB1, GABRD, GABRE, GABRG3, GABRG2, GABRG1, GABRP, GABRQ).
  PCDH12 group binds GABRR3 group.
  DSG1 binds ERBIN.
  ERBIN inhibits SHOC2.
  SHOC2 activates RRAS2 group.
  PKP2 indirectly activates YAP1/WWTR1.
  PCDH15 binds 136136048 [CDH23].
  136136048 [CDH23] binds USH1C/USH1G.
  USH1C/USH1G binds MYO1E group (MYO1E, MYO1F, MYO1B, MYO1G, MYO1A, MYO1H, MYO1D, MYO1C, MYO7A).
  136136048 [CDH23] binds PCDH15.
  PCDH15 binds the complex of LHFPL2 group (LHFPL2, LHFPL3, LHFPL5, LHFPL4, LHFPL6, LHFPL1) + TMIE + TMC3 group (TMC3, TMC1, TMC5, TMC7, TMC2, TMC6, TMC8, TMC4) + CIB2.
  WNT16 group activates the complex of LRP5/LRP6 + FZD10 group.
  The complex of LRP5/LRP6 + FZD10 group indirectly activates CTNNB1.
  CTNNB1 activates the complex of LEF1/TCF7/TCF7L2 + EP300/CREBBP.
  The complex of DSG1/DSG2/DSG3 + DSC3/136132556 [DSC1]/136132751 [DSC2] binds the complex of PKP3/PKP2 + DSP + JUP.
  The complex of DSG1/DSG2/DSG3 + DSC3/136132556 [DSC1]/136132751 [DSC2] indirectly activates GJA1 and SCN3B group (SCN3B, SCN1B, SCN2B, SCN4B, SCN5A).
  The complex of PKP3/PKP2 + DSP + JUP binds DES group (DES, VIM, 136138736 [KRT1], 136131042 [KRT2]).
  JUP inhibits CTNNB1.
  DCHS2/DCHS1 binds FAT4.
  FAT4 binds AMOTL2/AMOTL1, the complex of MPDZ + PALS1 and ATN1/RERE.
  CELSR3/CELSR2/CELSR1 binds the complex of CELSR3/CELSR2/CELSR1 + VANGL2/VANGL1.
  FAT2/FAT3/FAT1 binds ATN1/RERE, ABI2 group (ABI2, NCKAP1, NCKAP1L, CYFIP2, CYFIP1, BRK1, WASF1) and ENAH/VASP.
  VANGL2/VANGL1 activates PRICKLE2 group (PRICKLE2, PRICKLE4, PRICKLE1, PRICKLE3).
  WNT5A/WNT5B/WNT11 activates the complex of CELSR3/CELSR2/CELSR1 + FZD10 group.
  The complex of CELSR3/CELSR2/CELSR1 + FZD10 group activates the complex of DVL3/DVL2/DVL1 + ANKRD6.
  The complex of DVL3/DVL2/DVL1 + ANKRD6 activates DAAM2/DAAM1.
  The complex of DVL3/DVL2/DVL1 + ANKRD6 indirectly activates RAC1/RAC2/RAC3.
  DAAM2/DAAM1 dissociates from RHOA.
  RHOA indirectly activates MAPK9/MAPK10/MAPK8.
  RAC1/RAC2/RAC3 indirectly activates MAPK9/MAPK10/MAPK8.

## Genes
  WNT2 (136128066): wingless-type MMTV integration site family, member 2 [K00182]
  WNT2B (136129370): wingless-type MMTV integration site family, member 2 [K00182]
  WNT4 (136131787): wingless-type MMTV integration site family, member 4 [K00408]
  WNT5A (136129242): wingless-type MMTV integration site family, member 5 [K00444]
  WNT5B (136130865): wingless-type MMTV integration site family, member 5 [K00444]
  WNT6 (136125936): wingless-type MMTV integration site family, member 6 [K00445]
  WNT7A (136129432): wingless-type MMTV integration site family, member 7 [K00572]
  WNT7B (136131057): wingless-type MMTV integration site family, member 7 [K00572]
  WNT9A (136121338): wingless-type MMTV integration site family, member 9 [K01064]
  WNT10A (136125757): wingless-type MMTV integration site family, member 10 [K01357]
  WNT10B (136130573): wingless-type MMTV integration site family, member 10 [K01357]
  WNT11 (136126814): wingless-type MMTV integration site family, member 11 [K01384]
  WNT16 (136128432): wingless-type MMTV integration site family, member 16 [K01558]
  APC2 (136120464): adenomatosis polyposis coli protein [K02085]
  APC (136120990): adenomatosis polyposis coli protein [K02085]
  CTNNB1 (136129187): catenin beta 1 [K02105]
  AXIN1 (136134576): axin 1 [K02157]
  FZD2 (136138456): frizzled 2 [K02235]
  FZD3 (136124284): frizzled 3 [K02329]
  DVL3 (136121918): segment polarity protein dishevelled [K02353]
  DVL2 (136138000): segment polarity protein dishevelled [K02353]
  DVL1 (136140337): segment polarity protein dishevelled [K02353]
  FZD4 (136127106): frizzled 4 [K02354]
  FZD8 (136118887): frizzled 5/8 [K02375]
  FZD5 (136125918): frizzled 5/8 [K02375]
  FZD6 (136136955): frizzled 6 [K02376]
  FZD7 (136125765): frizzled 1/7 [K02432]
  FZD1 (136128165): frizzled 1/7 [K02432]
  NFKB1 (136123425): nuclear factor NF-kappa-B p105 subunit [K02580]
  TCF7 (136119963): transcription factor 7 [K02620]
  HRAS (136127647): GTPase HRas [K02833]
  FZD10 (136133074): frizzled 9/10 [K02842]
  FZD9 (136135495): frizzled 9/10 [K02842]
  LRP5 (136127157): low density lipoprotein receptor-related protein 5/6 [K03068]
  LRP6 (136130808): low density lipoprotein receptor-related protein 5/6 [K03068]
  GSK3B (136122492): glycogen synthase kinase 3 beta [K03083; EC 2.7.11.26]
  WNT1 (136131270): wingless-type MMTV integration site family, member 1 [K03209]
  EGFR (136127833): epidermal growth factor receptor [K04361; EC 2.7.10.1]
  FGFR1 (136141836): fibroblast growth factor receptor 1 [K04362; EC 2.7.10.1]
  PDGFRA (136123568): platelet-derived growth factor receptor alpha [K04363; EC 2.7.10.1]
  RAF1 (136129277): RAF proto-oncogene serine/threonine-protein kinase [K04366; EC 2.7.11.1]
  MAP2K1 (136118026): mitogen-activated protein kinase kinase 1 [K04368; EC 2.7.12.2]
  MAP2K2 (136120576): mitogen-activated protein kinase kinase 2 [K04369; EC 2.7.12.2]
  MAPK1 (136133325): mitogen-activated protein kinase 1/3 [K04371; EC 2.7.11.24]
  MAPK3 (136134400): mitogen-activated protein kinase 1/3 [K04371; EC 2.7.11.24]
  AXIN2 (136138309): axin 2 [K04385]
  RAC1 (136135112): Ras-related C3 botulinum toxin substrate 1 [K04392]
  CDC42 (136132990): cell division control protein 42 [K04393]
  TAOK3 (136132891): thousand and one amino acid protein kinase [K04429; EC 2.7.11.1]
  TAOK2 (136135577): thousand and one amino acid protein kinase [K04429; EC 2.7.11.1]
  TAOK1 (136138871): thousand and one amino acid protein kinase [K04429; EC 2.7.11.1]
  MAP2K3 (136138039): mitogen-activated protein kinase kinase 3 [K04432; EC 2.7.12.2]
  MAPK9 (136120654): mitogen-activated protein kinase 8/9/10 (c-Jun N-terminal kinase) [K04440; EC 2.7.11.24]
  MAPK10 (136123458): mitogen-activated protein kinase 8/9/10 (c-Jun N-terminal kinase) [K04440; EC 2.7.11.24]
  MAPK8 (136136253): mitogen-activated protein kinase 8/9/10 (c-Jun N-terminal kinase) [K04440; EC 2.7.11.24]
  MAPK13 (136129974): p38 MAP kinase [K04441; EC 2.7.11.24]
  MAPK14 (136129975): p38 MAP kinase [K04441; EC 2.7.11.24]
  MAPK12 (136131549): p38 MAP kinase [K04441; EC 2.7.11.24]
  MAPK11 (136131550): p38 MAP kinase [K04441; EC 2.7.11.24]
  CHUK (136136679): inhibitor of nuclear factor kappa-B kinase subunit alpha [K04467; EC 2.7.11.10]
  TCF7L2 (136135944): transcription factor 7-like 2 [K04491]
  LEF1 (136123507): lymphoid enhancer-binding factor 1 [K04492]
  EP300 (136130599): E1A/CREB-binding protein [K04498; EC 2.3.1.48]
  CREBBP (136135641): E1A/CREB-binding protein [K04498; EC 2.3.1.48]
  PSEN1 (136142185): presenilin 1 [K04505; EC 3.4.23.-]
  VANGL2 (136124896): vang-like [K04510]
  VANGL1 (136129243): vang-like [K04510]
  PRICKLE2 (136129219): prickle [K04511]
  PRICKLE4 (136129900): prickle [K04511]
  PRICKLE1 (136131610): prickle [K04511]
  PRICKLE3 (136142768): prickle [K04511]
  DAAM2 (136129117): dishevelled associated activator of morphogenesis [K04512]
  DAAM1 (136142335): dishevelled associated activator of morphogenesis [K04512]
  RHOA (136129266): Ras homolog gene family, member A [K04513]
  ROCK1 (136133249): Rho-associated protein kinase 1 [K04514; EC 2.7.11.39]
  PSEN2 (136120005): presenilin 2 [K04522; EC 3.4.23.-]
  CELSR1 (136130727): cadherin EGF LAG seven-pass G-type receptor 1 [K04600]
  CELSR2 (136120941): cadherin EGF LAG seven-pass G-type receptor 2 [K04601]
  CELSR3 (136129226): cadherin EGF LAG seven-pass G-type receptor 3 [K04602]
  NFKBIA (136117989): NF-kappa-B inhibitor alpha [K04734]
  RELA (136127446): transcription factor p65 [K04735]
  SCN5A (136129777): voltage-gated sodium channel type V alpha [K04838]
  SCN1B (136141258): voltage-gated sodium channel type I beta [K04845]
  SCN2B (136127217): voltage-gated sodium channel type II beta [K04846]
  SCN3B (136127221): voltage-gated sodium channel type III beta [K04847]
  SCN4B (136127584): voltage-gated sodium channel type IV beta [K04848]
  ERBB2 (136138002): receptor tyrosine-protein kinase erbB-2 [K05083; EC 2.7.10.1]
  IGF1R (136118169): insulin-like growth factor 1 receptor [K05087; EC 2.7.10.1]
  PDGFRB (136119986): platelet-derived growth factor receptor beta [K05089; EC 2.7.10.1]
  FLT4 (136120336): FMS-like tyrosine kinase 4 [K05097; EC 2.7.10.1]
  KDR (136123466): kinase insert domain protein receptor [K05098; EC 2.7.10.1]
  MET (136128057): proto-oncogene tyrosine-protein kinase Met [K05099; EC 2.7.10.1]
  136120168: RYK receptor-like tyrosine kinase [K05128; EC 2.7.10.1]
  RYK (136122362): RYK receptor-like tyrosine kinase [K05128; EC 2.7.10.1]
  GABRA5 (136119228): gamma-aminobutyric acid receptor subunit alpha [K05175]
  GABRA1 (136121508): gamma-aminobutyric acid receptor subunit alpha [K05175]
  GABRA6 (136121682): gamma-aminobutyric acid receptor subunit alpha [K05175]
  GABRA2 (136123896): gamma-aminobutyric acid receptor subunit alpha [K05175]
  GABRA4 (136123915): gamma-aminobutyric acid receptor subunit alpha [K05175]
  GABRA3 (136143067): gamma-aminobutyric acid receptor subunit alpha [K05175]
  GABRB3 (136117974): gamma-aminobutyric acid receptor subunit beta [K05181]
  GABRB2 (136119951): gamma-aminobutyric acid receptor subunit beta [K05181]
  GABRB1 (136123103): gamma-aminobutyric acid receptor subunit beta [K05181]
  GABRD (136129085): gamma-aminobutyric acid receptor subunit delta [K05184]
  GABRE (136142882): gamma-aminobutyric acid receptor subunit epsilon [K05185]
  GABRG3 (136118820): gamma-aminobutyric acid receptor subunit gamma [K05186]
  GABRG2 (136121309): gamma-aminobutyric acid receptor subunit gamma [K05186]
  GABRG1 (136123956): gamma-aminobutyric acid receptor subunit gamma [K05186]
  GABRP (136121067): gamma-aminobutyric acid receptor subunit pi [K05189]
  GABRR3 (136122065): gamma-aminobutyric acid receptor subunit rho-3 [K05190]
  GABRQ (136142950): gamma-aminobutyric acid receptor subunit theta [K05192]
  ATN1 (136130531): atrophin-1 (dentatorubral-pallidoluysian atrophy protein) [K05626]
  RERE (136119483): arginine-glutamic acid dipeptide repeats protein [K05628]
  CDH1 (136140919): cadherin 1, type 1, E-cadherin [K05689]
  CTNND1 (136127361): catenin (cadherin-associated protein), delta 1 [K05690]
  CTNNA1 (136120706): catenin alpha [K05691]
  136123411: catenin alpha [K05691]
  CTNNA2 (136133886): catenin alpha [K05691]
  CTNNA3 (136136408): catenin alpha [K05691]
  ACTB (136134336): actin beta/gamma 1 [K05692]
  ACTG1 (136138031): actin beta/gamma 1 [K05692]
  ACTN4 (136140435): actinin alpha 1/4 [K05699]
  ACTN1 (136142204): actinin alpha 1/4 [K05699]
  VCL (136136352): vinculin [K05700]
  AFDN (136131756): afadin [K05702]
  PTK2 (136137121): focal adhesion kinase 1 [K05725; EC 2.7.10.2]
  VAV1 (136121020): guanine nucleotide exchange factor VAV [K05730]
  VAV2 (136124967): guanine nucleotide exchange factor VAV [K05730]
  VAV3 (136133627): guanine nucleotide exchange factor VAV [K05730]
  ARHGAP35 (136140773): glucocorticoid receptor DNA-binding factor 1 [K05732]
  ENAH (136118523): enabled [K05746]
  CYFIP2 (136120686): cytoplasmic FMR1 interacting protein [K05749]
  CYFIP1 (136125530): cytoplasmic FMR1 interacting protein [K05749]
  NCKAP1 (136125346): NCK-associated protein 1 [K05750]
  NCKAP1L (136130532): NCK-associated protein 1 [K05750]
  ABI2 (136125320): abl interactor 2 [K05751]
  BRK1 (136129442): chromosome 3 open reading frame 10 [K05752]
  WASF1 (136132345): WAS protein family, member 1 [K05753]
  ARPC5L (136124368): actin related protein 2/3 complex, subunit 5 [K05754]
  ARPC5 (136125639): actin related protein 2/3 complex, subunit 5 [K05754]
  ARPC4 (136129513): actin related protein 2/3 complex, subunit 4 [K05755]
  ARPC3 (136132866): actin related protein 2/3 complex, subunit 3 [K05756]
  ARPC1B (136134493): actin related protein 2/3 complex, subunit 1A/1B [K05757]
  ARPC1A (136134494): actin related protein 2/3 complex, subunit 1A/1B [K05757]
  ARPC2 (136125576): actin related protein 2/3 complex, subunit 2 [K05758]
  PTK2B (136124970): focal adhesion kinase 2 [K05871; EC 2.7.10.2]
  PALS1 (136118388): MAGUK p55 subfamily member 5 [K06091]
  MPDZ (136124331): multiple PDZ domain protein [K06095]
  AMOTL2 (136122295): angiomotin like [K06104]
  AMOTL1 (136126674): angiomotin like [K06104]
  PSENEN (136141272): presenilin enhancer 2 [K06170]
  NCSTN (136122270): nicastrin [K06171]
  APH1B (136118596): gamma-secretase subunit APH-1 [K06172]
  APH1A (136122700): gamma-secretase subunit APH-1 [K06172]
  PPP1CA (136127216): serine/threonine-protein phosphatase PP1 catalytic subunit [K06269; EC 3.1.3.16]
  PPP1CC (136132745): serine/threonine-protein phosphatase PP1 catalytic subunit [K06269; EC 3.1.3.16]
  PPP1CB (136133508): serine/threonine-protein phosphatase PP1 catalytic subunit [K06269; EC 3.1.3.16]
  VASP (136140732): vasodilator-stimulated phosphoprotein [K06274]
  CDH5 (136140551): cadherin 5, type 2, VE-cadherin [K06533]
  YWHAE (136139229): 14-3-3 protein epsilon [K06630]
  MOB1B (136123505): MOB kinase activator 1 [K06685]
  MOB1A (136133720): MOB kinase activator 1 [K06685]
  ADAM10 (136143575): disintegrin and metalloproteinase domain-containing protein 10 [K06704; EC 3.4.24.81]
  CDH2 (136133189): cadherin 2, type 1, N-cadherin [K06736]
  CDH3 (136141460): cadherin 3, type 1, P-cadherin [K06796]
  CDH4 (136135740): cadherin 4, type 1, R-cadherin [K06797]
  CDH7 (136132871): cadherin 7, type 2 [K06799]
  CDH11 (136140547): cadherin 11, type 2, OB-cadherin [K06803]
  CDH12 (136120735): cadherin 12, type 2, N-cadherin 2 [K06804]
  CDH15 (136140352): cadherin 15, M-cadherin [K06809]
  CDH16 (136140424): cadherin 16, KSP-cadherin [K06810]
  CDH17 (136136845): cadherin 17, LI cadherin [K06811]
  136136048: cadherin 23 [K06813]
  IKBKB (136141826): inhibitor of nuclear factor kappa-B kinase subunit beta [K07209; EC 2.7.11.10]
  IKBKG (136142403): inhibitor of nuclear factor kappa-B kinase subunit gamma [K07210]
  GJA1 (136131784): gap junction alpha-1 protein [K07372]
  DSG1 (136133319): desmoglein 1 [K07596]
  DSG2 (136132555): desmoglein 2 [K07597]
  DSG3 (136132479): desmoglein 3 [K07598]
  136132556: desmocollin 1 [K07600]
  136132751: desmocollin 2 [K07601]
  DSC3 (136133027): desmocollin 3 [K07602]
  136138736: keratin, type I cytoskeletal 12-like [K07604]
  136131042: keratin, type II cytoskeletal 5 [K07605]
  VIM (136119134): vimentin [K07606]
  DES (136126086): desmin [K07610]
  KRAS (136130334): GTPase KRas [K07827]
  NRAS (136125894): GTPase NRas [K07828]
  RRAS (136140187): Ras-related protein R-Ras [K07829]
  RRAS2 (136126618): Ras-related protein R-Ras2 [K07830]
  MRAS (136122250): Ras-related protein M-Ras [K07831]
  RAC2 (136130879): Ras-related C3 botulinum toxin substrate 2 [K07860]
  RAC3 (136138781): Ras-related C3 botulinum toxin substrate 3 [K07861]
  LATS1 (136131979): serine/threonine-protein kinase LATS1/2 [K08791; EC 2.7.11.1]
  LATS2 (136137686): serine/threonine-protein kinase LATS1/2 [K08791; EC 2.7.11.1]
  CSNK1A1 (136121136): casein kinase 1, alpha [K08957; EC 2.7.11.1]
  TEAD1 (136127336): transcriptional enhancer factor [K09448]
  TEAD3 (136129727): transcriptional enhancer factor [K09448]
  TEAD4 (136131601): transcriptional enhancer factor [K09448]
  TEAD2 (136141185): transcriptional enhancer factor [K09448]
  JUP (136138943): junction plakoglobin [K10056]
  MYO1E (136118485): myosin I [K10356]
  MYO1F (136121517): myosin I [K10356]
  MYO1B (136125943): myosin I [K10356]
  MYO1G (136128539): myosin I [K10356]
  MYO1A (136131583): myosin I [K10356]
  MYO1H (136132631): myosin I [K10356]
  MYO1D (136138004): myosin I [K10356]
  MYO1C (136138164): myosin I [K10356]
  MYO7A (136126475): myosin VIIa [K10359]
  FMN1 (136118749): formin 1 [K10367]
  DSP (136128755): desmoplakin [K10381]
  PKP2 (136130561): plakophilin 2 [K12642]
  ERBIN (136121127): erbb2-interacting protein [K12796]
  PPP1R1B (136138590): protein phosphatase 1 regulatory subunit 1B [K15494]
  136119991: 14-3-3 protein beta/alpha-like [K16197]
  136122148: 14-3-3 protein gamma/eta [K16198]
  YWHAH (136133287): 14-3-3 protein gamma/eta [K16198]
  YWHAG (136134349): 14-3-3 protein gamma/eta [K16198]
  136120256: protocadherin alpha-6-like [K16493]
  136120265: protocadherin beta-4-like [K16494]
  PCDH1 (136120976): protocadherin delta 1 [K16498]
  PCDH7 (136123657): protocadherin delta 1 [K16498]
  PCDH9 (136137707): protocadherin delta 1 [K16498]
  PCDH20 (136137763): protocadherin delta 1 [K16498]
  PCDH11X (136142462): protocadherin delta 1 [K16498]
  PCDH12 (136121154): protocadherin 12/17/18, delta 2 [K16499]
  PCDH18 (136123597): protocadherin 12/17/18, delta 2 [K16499]
  PCDH10 (136123696): protocadherin 12/17/18, delta 2 [K16499]
  136137705: protocadherin 12/17/18, delta 2 [K16499]
  PCDH17 (136137716): protocadherin 12/17/18, delta 2 [K16499]
  PCDH19 (136142581): protocadherin 12/17/18, delta 2 [K16499, K28837]
  PCDH15 (136136178): protocadherin-15 [K16500]
  FAT2 (136120729): protocadherin Fat 1/3 [K16506]
  FAT3 (136126525): protocadherin Fat 1/3 [K16506]
  FAT1 (136141669): protocadherin Fat 1/3 [K16506]
  DCHS2 (136123373): protocadherin-16/23 [K16507]
  DCHS1 (136127347): protocadherin-16/23 [K16507]
  FAT4 (136123489): protocadherin Fat 4 [K16669]
  AJUBA (136119020): LIM domain-containing protein [K16682]
  LIMD1 (136129871): LIM domain-containing protein [K16682]
  WTIP (136141301): LIM domain-containing protein [K16682]
  NF2 (136132840): merlin [K16684]
  WWC1 (136120070): protein KIBRA [K16685]
  SAV1 (136118924): scaffold protein salvador [K16686]
  YAP1 (136126274): transcriptional coactivator YAP1 [K16687]
  WWTR1 (136122349): WW domain-containing transcription regulator protein 1 [K16820]
  ACTR2 (136133463): actin-related protein 2 [K17260]
  ROCK2 (136133632): Rho-associated protein kinase 2 [K17388; EC 2.7.11.39]
  136122289: actin-related protein 3 [K18584]
  ACTR3 (136125969): actin-related protein 3 [K18584]
  ACTR3B (136128047): actin-related protein 3 [K18584]
  SHOC2 (136136216): leucine-rich repeat protein SHOC2 [K19613]
  ANKRD6 (136131972): ankyrin repeat domain-containing protein 6 [K21435]
  USH1C (136126302): harmonin [K21877]
  USH1G (136138835): Usher syndrome type-1G protein [K21878]
  TMC3 (136118771): transmembrane channel-like protein [K21988]
  TMC1 (136125060): transmembrane channel-like protein [K21988]
  TMC5 (136135300): transmembrane channel-like protein [K21988]
  TMC7 (136135301): transmembrane channel-like protein [K21988]
  TMC2 (136135386): transmembrane channel-like protein [K21988]
  TMC6 (136138426): transmembrane channel-like protein [K21988]
  TMC8 (136138427): transmembrane channel-like protein [K21988]
  TMC4 (136140798): transmembrane channel-like protein [K21988]
  CDH26 (136135448): cadherin 26 [K22658]
  LIMA1 (136130389): LIM domain and actin-binding protein 1 [K23026]
  CTNND2 (136120697): catenin delta-2 [K23491]
  CIB2 (136118161): calcium and integrin-binding protein 2 [K23837]
  LHFPL2 (136121673): LHFPL tetraspan subfamily member protein [K23893]
  LHFPL3 (136128337): LHFPL tetraspan subfamily member protein [K23893]
  LHFPL5 (136129303): LHFPL tetraspan subfamily member protein [K23893]
  LHFPL4 (136129320): LHFPL tetraspan subfamily member protein [K23893]
  LHFPL6 (136137776): LHFPL tetraspan subfamily member protein [K23893]
  LHFPL1 (136142932): LHFPL tetraspan subfamily member protein [K23893]
  TMIE (136129808): transmembrane inner ear expressed protein [K23907]
  PKP3 (136126678): plakophilin 3 [K28841]
